Zpz_sc03733.1.g00010.1.am.mk targets
Zoysia pacifica, PlantRegMap

Genes with the motif in their promoter (326):
Zpz_sc00121.1.g00030.1.am.mkhc, Zpz_sc01552.1.g00090.1.sm.mk, Zpz_sc00022.1.g00440.1.am.mk, Zpz_sc00870.1.g00020.1.am.mk, Zpz_sc00939.1.g00090.1.am.mk, Zpz_sc03208.1.g00010.1.am.mk, Zpz_sc00140.1.g00190.1.sm.mk, Zpz_sc02502.1.g00030.1.am.mk, Zpz_sc00623.1.g00240.1.am.mk, Zpz_sc00053.1.g00040.1.am.mk, Zpz_sc03925.1.g00040.1.am.mkhc, Zpz_sc01802.1.g00110.1.sm.mkhc, Zpz_sc00591.1.g00140.1.am.mk, Zpz_sc03656.1.g00030.1.sm.mk, Zpz_sc04143.1.g00010.1.sm.mk, Zpz_sc01373.1.g00130.1.sm.mkhc, Zpz_sc01217.1.g00120.1.sm.mk, Zpz_sc03994.1.g00040.1.am.mk, Zpz_sc01548.1.g00080.1.am.mk, Zpz_sc01325.1.g00090.1.sm.mk, Zpz_sc00554.1.g00220.1.sm.mkhc, Zpz_sc00141.1.g00050.1.am.mk, Zpz_sc01103.1.g00040.1.am.mk, Zpz_sc00304.1.g00320.1.am.mk, Zpz_sc00031.1.g00510.1.am.mk,
Zpz_sc01223.1.g00040.1.sm.mk, Zpz_sc00045.1.g00640.1.am.mkhc, Zpz_sc01907.1.g00100.1.sm.mk, Zpz_sc00966.1.g00310.1.am.mk, Zpz_sc01078.1.g00340.1.am.mk, Zpz_sc01187.1.g00110.1.sm.mk, Zpz_sc06641.1.g00010.1.am.mk, Zpz_sc00523.1.g00160.1.sm.mkhc, Zpz_sc01621.1.g00080.1.sm.mkhc, Zpz_sc04140.1.g00030.1.sm.mkhc, Zpz_sc00868.1.g00150.1.am.mk, Zpz_sc00638.1.g00140.1.am.mk, Zpz_sc06314.1.g00010.1.am.mk, Zpz_sc04706.1.g00030.1.sm.mkhc, Zpz_sc00942.1.g00170.1.am.mk, Zpz_sc00638.1.g00150.1.sm.mk, Zpz_sc01272.1.g00080.1.am.mk, Zpz_sc00394.1.g00140.1.sm.mkhc, Zpz_sc03850.1.g00020.1.am.mk, Zpz_sc04432.1.g00030.1.am.mk, Zpz_sc00585.1.g00060.1.am.mk, Zpz_sc00391.1.g00300.1.sm.mkhc, Zpz_sc00237.1.g00200.1.am.mk, Zpz_sc01865.1.g00080.1.am.mk, Zpz_sc00776.1.g00070.1.am.mk,
Zpz_sc07694.1.g00010.1.am.mk, Zpz_sc00091.1.g00170.1.sm.mk, Zpz_sc01803.1.g00190.1.am.mk, Zpz_sc01971.1.g00090.1.sm.mk, Zpz_sc00851.1.g00070.1.sm.mk, Zpz_sc00764.1.g00320.1.am.mk, Zpz_sc00004.1.g01160.1.am.mk, Zpz_sc00091.1.g00390.1.sm.mk, Zpz_sc00308.1.g00080.1.sm.mkhc, Zpz_sc02779.1.g00090.1.sm.mkhc, Zpz_sc00550.1.g00390.1.am.mk, Zpz_sc00850.1.g00150.1.am.mk, Zpz_sc03587.1.g00060.1.am.mk, Zpz_sc00334.1.g00110.1.sm.mkhc, Zpz_sc01548.1.g00160.1.am.mkhc, Zpz_sc01749.1.g00060.1.am.mk, Zpz_sc00013.1.g00830.1.sm.mkhc, Zpz_sc01132.1.g00080.1.sm.mk, Zpz_sc02146.1.g00110.1.sm.mkhc, Zpz_sc00158.1.g00420.1.sm.mk, Zpz_sc00148.1.g00670.1.am.mkhc, Zpz_sc01093.1.g00080.1.sm.mk, Zpz_sc01614.1.g00160.1.sm.mkhc, Zpz_sc00400.1.g00070.1.sm.mkhc, Zpz_sc01807.1.g00150.1.sm.mkhc,
Zpz_sc01888.1.g00140.1.am.mk, Zpz_sc02944.1.g00060.1.sm.mk, Zpz_sc01518.1.g00050.1.sm.mkhc, Zpz_sc03167.1.g00020.1.am.mk, Zpz_sc02569.1.g00070.1.sm.mkhc, Zpz_sc01954.1.g00010.1.am.mk, Zpz_sc01084.1.g00040.1.am.mk, Zpz_sc00075.1.g00090.1.am.mk, Zpz_sc00807.1.g00070.1.sm.mk, Zpz_sc00007.1.g00930.1.sm.mk, Zpz_sc01607.1.g00210.1.am.mkhc, Zpz_sc05281.1.g00010.1.am.mk, Zpz_sc01130.1.g00080.1.am.mk, Zpz_sc02070.1.g00030.1.sm.mk, Zpz_sc00206.1.g00390.1.am.mk, Zpz_sc01449.1.g00100.1.am.mk, Zpz_sc02525.1.g00070.1.am.mk, Zpz_sc00018.1.g00110.1.am.mk, Zpz_sc00918.1.g00280.1.am.mk, Zpz_sc01026.1.g00110.1.sm.mk, Zpz_sc00004.1.g00050.1.am.mk, Zpz_sc00117.1.g00440.1.sm.mkhc, Zpz_sc03190.1.g00010.1.am.mk, Zpz_sc04737.1.g00060.1.sm.mk, Zpz_sc00451.1.g00100.1.am.mk,
Zpz_sc00124.1.g00510.1.am.mk, Zpz_sc02364.1.g00030.1.am.mk, Zpz_sc00850.1.g00160.1.am.mk, Zpz_sc03321.1.g00050.1.sm.mk, Zpz_sc00006.1.g00300.1.am.mkhc, Zpz_sc00634.1.g00170.1.am.mk, Zpz_sc00312.1.g00280.1.sm.mk, Zpz_sc02724.1.g00100.1.am.mk, Zpz_sc00679.1.g00120.1.sm.mk, Zpz_sc01776.1.g00010.1.am.mk, Zpz_sc02050.1.g00090.1.am.mk, Zpz_sc00178.1.g00010.1.am.mk, Zpz_sc00576.1.g00300.1.sm.mkhc, Zpz_sc00765.1.g00210.1.am.mk, Zpz_sc01087.1.g00010.1.sm.mk, Zpz_sc00207.1.g00040.1.am.mk, Zpz_sc02346.1.g00120.1.sm.mkhc, Zpz_sc00550.1.g00230.1.am.mk, Zpz_sc00304.1.g00430.1.sm.mkhc, Zpz_sc00157.1.g00620.1.am.mk, Zpz_sc01804.1.g00010.1.am.mk, Zpz_sc01263.1.g00090.1.am.mk, Zpz_sc00469.1.g00020.1.am.mk, Zpz_sc01103.1.g00030.1.am.mk, Zpz_sc02948.1.g00040.1.am.mk,
Zpz_sc00159.1.g00170.1.sm.mk, Zpz_sc01098.1.g00030.1.am.mk, Zpz_sc01095.1.g00080.1.am.mk, Zpz_sc00017.1.g00250.1.sm.mkhc, Zpz_sc00928.1.g00200.1.am.mk, Zpz_sc04059.1.g00070.1.sm.mk, Zpz_sc00731.1.g00030.1.am.mk, Zpz_sc00684.1.g00050.1.am.mk, Zpz_sc00219.1.g00120.1.am.mk, Zpz_sc02361.1.g00050.1.sm.mk, Zpz_sc04619.1.g00040.1.am.mk, Zpz_sc02561.1.g00060.1.sm.mk, Zpz_sc01280.1.g00190.1.am.mk, Zpz_sc00130.1.g00250.1.sm.mkhc, Zpz_sc04411.1.g00030.1.am.mk, Zpz_sc00911.1.g00140.1.sm.mkhc, Zpz_sc01124.1.g00170.1.am.mk, Zpz_sc00589.1.g00200.1.am.mk, Zpz_sc01663.1.g00050.1.am.mk, Zpz_sc00007.1.g00830.1.am.mkhc, Zpz_sc01283.1.g00110.1.am.mk, Zpz_sc02814.1.g00060.1.am.mk, Zpz_sc01379.1.g00040.1.sm.mk, Zpz_sc00843.1.g00320.1.am.mk, Zpz_sc00534.1.g00010.1.am.mkhc,
Zpz_sc00348.1.g00180.1.am.mk, Zpz_sc04411.1.g00020.1.am.mk, Zpz_sc03156.1.g00040.1.am.mk, Zpz_sc00984.1.g00060.1.am.mk, Zpz_sc01122.1.g00180.1.am.mk, Zpz_sc01272.1.g00170.1.am.mk, Zpz_sc00392.1.g00040.1.am.mk, Zpz_sc01093.1.g00220.1.am.mk, Zpz_sc01650.1.g00070.1.am.mk, Zpz_sc02556.1.g00100.1.am.mk, Zpz_sc00971.1.g00020.1.am.mk, Zpz_sc00057.1.g00540.1.am.mk, Zpz_sc00147.1.g00220.1.am.mk, Zpz_sc00559.1.g00290.1.sm.mkhc, Zpz_sc01130.1.g00020.1.sm.mkhc, Zpz_sc00124.1.g00500.1.sm.mk, Zpz_sc00029.1.g00890.1.am.mk, Zpz_sc00768.1.g00050.1.am.mk, Zpz_sc01432.1.g00110.1.am.mk, Zpz_sc00146.1.g00160.1.am.mk, Zpz_sc07348.1.g00010.1.am.mk, Zpz_sc00989.1.g00140.1.am.mk, Zpz_sc00449.1.g00060.1.sm.mk, Zpz_sc07310.1.g00010.1.am.mk, Zpz_sc00313.1.g00250.1.sm.mkhc,
Zpz_sc04702.1.g00040.1.am.mk, Zpz_sc00793.1.g00060.1.sm.mk, Zpz_sc01830.1.g00040.1.am.mk, Zpz_sc00869.1.g00200.1.sm.mk, Zpz_sc00060.1.g00080.1.am.mk, Zpz_sc03159.1.g00060.1.am.mkhc, Zpz_sc01998.1.g00090.1.am.mk, Zpz_sc02243.1.g00100.1.sm.mk, Zpz_sc01107.1.g00100.1.sm.mk, Zpz_sc01103.1.g00070.1.sm.mkhc, Zpz_sc01977.1.g00130.1.am.mk, Zpz_sc01536.1.g00070.1.am.mk, Zpz_sc00524.1.g00200.1.sm.mk, Zpz_sc01507.1.g00090.1.sm.mkhc, Zpz_sc02441.1.g00010.1.am.mk, Zpz_sc02928.1.g00050.1.am.mk, Zpz_sc04012.1.g00020.1.am.mk, Zpz_sc00072.1.g00460.1.sm.mk, Zpz_sc00245.1.g00350.1.sm.mk, Zpz_sc00014.1.g00610.1.am.mk, Zpz_sc01245.1.g00070.1.am.mk, Zpz_sc00421.1.g00280.1.am.mk, Zpz_sc05375.1.g00010.1.am.mk, Zpz_sc04860.1.g00020.1.sm.mkhc, Zpz_sc00722.1.g00070.1.am.mk,
Zpz_sc03705.1.g00010.1.sm.mk, Zpz_sc00671.1.g00150.1.am.mkhc, Zpz_sc01333.1.g00130.1.am.mk, Zpz_sc00608.1.g00170.1.am.mk, Zpz_sc00257.1.g00230.1.am.mk, Zpz_sc03088.1.g00030.1.am.mk, Zpz_sc00304.1.g00310.1.am.mk, Zpz_sc02137.1.g00030.1.sm.mk, Zpz_sc00628.1.g00440.1.am.mk, Zpz_sc01859.1.g00030.1.am.mkhc, Zpz_sc02692.1.g00020.1.am.mk, Zpz_sc04166.1.g00010.1.am.mk, Zpz_sc01359.1.g00080.1.am.mk, Zpz_sc00722.1.g00090.1.sm.mkhc, Zpz_sc00773.1.g00140.1.am.mk, Zpz_sc05890.1.g00010.1.am.mk, Zpz_sc01187.1.g00050.1.am.mk, Zpz_sc00201.1.g00010.1.sm.mk, Zpz_sc01523.1.g00060.1.am.mk, Zpz_sc03818.1.g00040.1.sm.mkhc, Zpz_sc01845.1.g00030.1.am.mk, Zpz_sc00466.1.g00260.1.sm.mkhc, Zpz_sc00459.1.g00400.1.am.mk, Zpz_sc01818.1.g00030.1.am.mk, Zpz_sc00243.1.g00010.1.sm.mk,
Zpz_sc06496.1.g00010.1.am.mk, Zpz_sc01886.1.g00040.1.am.mk, Zpz_sc01805.1.g00030.1.am.mk, Zpz_sc05248.1.g00010.1.am.mk, Zpz_sc00124.1.g00520.1.am.mkhc, Zpz_sc03013.1.g00070.1.am.mk, Zpz_sc01683.1.g00050.1.sm.mkhc, Zpz_sc00327.1.g00120.1.am.mk, Zpz_sc03781.1.g00050.1.am.mk, Zpz_sc04390.1.g00010.1.am.mk, Zpz_sc00310.1.g00040.1.sm.mkhc, Zpz_sc00582.1.g00060.1.sm.mk, Zpz_sc01141.1.g00100.1.am.mk, Zpz_sc05928.1.g00010.1.sm.mk, Zpz_sc03213.1.g00050.1.am.mk, Zpz_sc04407.1.g00010.1.am.mk, Zpz_sc02079.1.g00040.1.am.mk, Zpz_sc02050.1.g00080.1.am.mk, Zpz_sc00482.1.g00130.1.am.mk, Zpz_sc00021.1.g00070.1.sm.mk, Zpz_sc01274.1.g00080.1.sm.mk, Zpz_sc00120.1.g00010.1.am.mk, Zpz_sc00863.1.g00150.1.am.mkhc, Zpz_sc00042.1.g00340.1.sm.mkhc, Zpz_sc04009.1.g00020.1.sm.mk,
Zpz_sc00047.1.g00620.1.am.mkhc, Zpz_sc05806.1.g00020.1.am.mk, Zpz_sc00075.1.g00080.1.sm.mk, Zpz_sc03781.1.g00060.1.am.mk, Zpz_sc00283.1.g00250.1.am.mk, Zpz_sc00283.1.g00140.1.am.mk, Zpz_sc00208.1.g00240.1.am.mk, Zpz_sc00030.1.g00380.1.sm.mk, Zpz_sc00582.1.g00010.1.am.mkhc, Zpz_sc00817.1.g00180.1.sm.mk, Zpz_sc02357.1.g00010.1.am.mk, Zpz_sc01088.1.g00100.1.sm.mk, Zpz_sc02185.1.g00040.1.sm.mkhc, Zpz_sc00063.1.g00020.1.am.mk, Zpz_sc04363.1.g00050.1.am.mk, Zpz_sc00140.1.g00150.1.sm.mk, Zpz_sc02610.1.g00040.1.am.mk, Zpz_sc00120.1.g00120.1.am.mkhc, Zpz_sc01596.1.g00140.1.am.mk, Zpz_sc01664.1.g00040.1.sm.mk, Zpz_sc00816.1.g00150.1.am.mk, Zpz_sc03682.1.g00040.1.am.mk, Zpz_sc01928.1.g00140.1.sm.mk, Zpz_sc00385.1.g00100.1.am.mk, Zpz_sc05219.1.g00020.1.am.mk,
Zpz_sc00002.1.g00800.1.am.mk, Zpz_sc01081.1.g00220.1.sm.mk, Zpz_sc01888.1.g00150.1.am.mk, Zpz_sc02756.1.g00010.1.am.mk, Zpz_sc00046.1.g00540.1.am.mk, Zpz_sc02525.1.g00020.1.am.mk, Zpz_sc00194.1.g00170.1.sm.mkhc, Zpz_sc00157.1.g00640.1.am.mk, Zpz_sc01078.1.g00330.1.am.mk, Zpz_sc02793.1.g00010.1.am.mk, Zpz_sc01605.1.g00040.1.sm.mkhc, Zpz_sc05917.1.g00020.1.am.mk, Zpz_sc00928.1.g00210.1.am.mk, Zpz_sc00833.1.g00030.1.sm.mk, Zpz_sc04509.1.g00030.1.am.mk, Zpz_sc03561.1.g00010.1.sm.mk, Zpz_sc01286.1.g00050.1.am.mk, Zpz_sc00334.1.g00370.1.sm.mkhc, Zpz_sc04123.1.g00010.1.am.mk, Zpz_sc00899.1.g00150.1.sm.mkhc, Zpz_sc01440.1.g00210.1.am.mk, Zpz_sc01346.1.g00100.1.am.mk, Zpz_sc00300.1.g00170.1.sm.mkhc, Zpz_sc00013.1.g01450.1.sm.mkhc, Zpz_sc00843.1.g00310.1.am.mk,
Zpz_sc00242.1.g00040.1.sm.mk, Zpz_sc02331.1.g00120.1.am.mk, Zpz_sc02566.1.g00090.1.sm.mkhc, Zpz_sc00842.1.g00060.1.am.mkhc, Zpz_sc01540.1.g00110.1.am.mk, Zpz_sc00046.1.g00420.1.sm.mkhc, Zpz_sc00179.1.g00200.1.am.mk, Zpz_sc04701.1.g00020.1.am.mk, Zpz_sc02117.1.g00130.1.am.mk, Zpz_sc00530.1.g00340.1.am.mk, Zpz_sc00055.1.g00580.1.am.mk, Zpz_sc02906.1.g00030.1.am.mk, Zpz_sc00115.1.g00500.1.am.mk, Zpz_sc00095.1.g00100.1.am.mk, Zpz_sc00381.1.g00200.1.am.mkhc, Zpz_sc03611.1.g00010.1.am.mk, Zpz_sc04454.1.g00020.1.sm.mkhc, Zpz_sc02167.1.g00110.1.am.mk, Zpz_sc02986.1.g00090.1.am.mk, Zpz_sc00467.1.g00040.1.sm.mk, Zpz_sc01688.1.g00010.1.sm.mk, Zpz_sc01491.1.g00100.1.sm.mk, Zpz_sc01251.1.g00050.1.am.mk, Zpz_sc00586.1.g00110.1.sm.mkhc, Zpz_sc00337.1.g00160.1.am.mk,
Zpz_sc00984.1.g00020.1.sm.mkhc
